Gut microbiome atlas model msp_1861: Transport
Organism: unclassified Fusobacterium (metagenomic species pangenome msp_1861)
148 reactions.
The model file names no subsystems; reactions are grouped by the subsystem or pathway that their identifiers have in BiGG, VMH, KEGG or MetaCyc, so a group may be only a fragment of its pathway.

reaction | equation | compartment | EC | gene rule | PMID
t_Cl | Cl- [boundary] <-> Cl- [cytosol] | several | - | - | -
t_Sulfate | Sulfate [boundary] <-> Sulfate [cytosol] | several | - | - | -
t_Cu2+ | Cu2+ [boundary] <-> Cu2+ [cytosol] | several | - | - | -
t_Mg | Mg [boundary] <-> Mg [cytosol] | several | - | - | -
t_Ca2+ | Ca2+ [boundary] <-> Ca2+ [cytosol] | several | - | - | -
t_NH3 | NH3 [boundary] <-> NH3 [cytosol] | several | - | - | -
t_H2O | H2O [boundary] <-> H2O [cytosol] | several | - | - | -
t_Biomass | Biomass [boundary] <-> Biomass [cytosol] | several | - | - | -
t_D-Lactate | D-Lactate [boundary] <-> D-Lactate [cytosol] | several | - | - | -
t_Ethanol | Ethanol [boundary] <-> Ethanol [cytosol] | several | - | - | -
t_Formate | Formate [boundary] <-> Formate [cytosol] | several | - | - | -
t_L-Lactate | L-Lactate [boundary] <-> L-Lactate [cytosol] | several | - | - | -
t_Nitrite | Nitrite [boundary] <-> Nitrite [cytosol] | several | - | - | -
t_Phosphate | Phosphate [boundary] <-> Phosphate [cytosol] | several | - | - | -
t_Propionate | Propionate [boundary] <-> Propionate [cytosol] | several | - | - | -
t_O2 | O2 [boundary] <-> O2 [cytosol] | several | - | - | -
t_D-Glucose | D-Glucose [boundary] <-> D-Glucose [cytosol] | several | - | - | -
t_CO2 | CO2 [boundary] <-> CO2 [cytosol] | several | - | - | -
t_Acetate | Acetate [boundary] <-> Acetate [cytosol] | several | - | - | -
t_Succinate | Succinate [boundary] <-> Succinate [cytosol] | several | - | - | -
t_H2S | H2S [boundary] <-> H2S [cytosol] | several | - | - | -
t_Fe2 | Fe2+ [boundary] <-> Fe2+ [cytosol] | several | - | - | -
t_fe3 | fe3 [boundary] <-> fe3 [cytosol] | several | - | - | -
t_Acetaldehyde | Acetaldehyde [boundary] <-> Acetaldehyde [cytosol] | several | - | - | -
t_Adenosine | Adenosine [boundary] <-> Adenosine [cytosol] | several | - | - | -
t_AMP | AMP [boundary] <-> AMP [cytosol] | several | - | - | -
t_Amylotriose | Amylotriose [boundary] <-> Amylotriose [cytosol] | several | - | - | -
t_BIOT | BIOT [boundary] <-> BIOT [cytosol] | several | - | - | -
t_Choline | Choline [boundary] <-> Choline [cytosol] | several | - | - | -
t_Cytidine | Cytidine [boundary] <-> Cytidine [cytosol] | several | - | - | -
t_DAlanine | D-Alanine [boundary] <-> D-Alanine [cytosol] | several | - | - | -
t_Deoxyadenosine | Deoxyadenosine [boundary] <-> Deoxyadenosine [cytosol] | several | - | - | -
t_Deoxycytidine | Deoxycytidine [boundary] <-> Deoxycytidine [cytosol] | several | - | - | -
t_Deoxyguanosine | Deoxyguanosine [boundary] <-> Deoxyguanosine [cytosol] | several | - | - | -
t_Deoxyinosine | Deoxyinosine [boundary] <-> Deoxyinosine [cytosol] | several | - | - | -
t_Deoxyuridine | Deoxyuridine [boundary] <-> Deoxyuridine [cytosol] | several | - | - | -
t_DRibose | D-Ribose [boundary] <-> D-Ribose [cytosol] | several | - | - | -
t_DSerine | D-Serine [boundary] <-> D-Serine [cytosol] | several | - | - | -
t_Glycerol | Glycerol [boundary] <-> Glycerol [cytosol] | several | - | - | -
t_GSH | GSH [boundary] <-> GSH [cytosol] | several | - | - | -
t_Guanine | Guanine [boundary] <-> Guanine [cytosol] | several | - | - | -
t_Heme | Heme [boundary] <-> Heme [cytosol] | several | - | - | -
t_Homocysteine | Homocysteine [boundary] <-> Homocysteine [cytosol] | several | - | - | -
t_HYXN | HYXN [boundary] <-> HYXN [cytosol] | several | - | - | -
t_Inosine | Inosine [boundary] <-> Inosine [cytosol] | several | - | - | -
t_LACT | LACT [boundary] <-> LACT [cytosol] | several | - | - | -
t_LAlanine | L-Alanine [boundary] <-> L-Alanine [cytosol] | several | - | - | -
t_LArabinose | L-Arabinose [boundary] <-> L-Arabinose [cytosol] | several | - | - | -
t_LArginine | L-Arginine [boundary] <-> L-Arginine [cytosol] | several | - | - | -
t_LAsparagine | L-Asparagine [boundary] <-> L-Asparagine [cytosol] | several | - | - | -
t_LAspartate | L-Aspartate [boundary] <-> L-Aspartate [cytosol] | several | - | - | -
t_LCysteine | L-Cysteine [boundary] <-> L-Cysteine [cytosol] | several | - | - | -
t_LGlutamate | L-Glutamate [boundary] <-> L-Glutamate [cytosol] | several | - | - | -
t_LGlutamine | L-Glutamine [boundary] <-> L-Glutamine [cytosol] | several | - | - | -
t_LHistidine | L-Histidine [boundary] <-> L-Histidine [cytosol] | several | - | - | -
t_LInositol | L-Inositol [boundary] <-> L-Inositol [cytosol] | several | - | - | -
t_LIsoleucine | L-Isoleucine [boundary] <-> L-Isoleucine [cytosol] | several | - | - | -
t_LLeucine | L-Leucine [boundary] <-> L-Leucine [cytosol] | several | - | - | -
t_LLysine | L-Lysine [boundary] <-> L-Lysine [cytosol] | several | - | - | -
t_LMethionine | L-Methionine [boundary] <-> L-Methionine [cytosol] | several | - | - | -
t_LPhenylalanine | L-Phenylalanine [boundary] <-> L-Phenylalanine [cytosol] | several | - | - | -
t_LThreonine | L-Threonine [boundary] <-> L-Threonine [cytosol] | several | - | - | -
t_LTryptophan | L-Tryptophan [boundary] <-> L-Tryptophan [cytosol] | several | - | - | -
t_LTyrosine | L-Tyrosine [boundary] <-> L-Tyrosine [cytosol] | several | - | - | -
t_LValine | L-Valine [boundary] <-> L-Valine [cytosol] | several | - | - | -
t_Maltose | Maltose [boundary] <-> Maltose [cytosol] | several | - | - | -
t_Niacin | Niacin [boundary] <-> Niacin [cytosol] | several | - | - | -
t_Ornithine | Ornithine [boundary] <-> Ornithine [cytosol] | several | - | - | -
t_PPi | PPi [boundary] <-> PPi [cytosol] | several | - | - | -
t_XAN | XAN [boundary] <-> XAN [cytosol] | several | - | - | -
t_5Deoxyadenosine | 5'-Deoxyadenosine [boundary] <-> 5'-Deoxyadenosine [cytosol] | several | - | - | -
t_Acetoacetate | Acetoacetate [boundary] <-> Acetoacetate [cytosol] | several | - | - | -
t_Calomide | Calomide [boundary] <-> Calomide [cytosol] | several | - | - | -
t_Citrate | Citrate [boundary] <-> Citrate [cytosol] | several | - | - | -
t_CysGly | Cys-Gly [boundary] <-> Cys-Gly [cytosol] | several | - | - | -
t_Glycine | Glycine [boundary] <-> Glycine [cytosol] | several | - | - | -
t_Glycolaldehyde | Glycolaldehyde [boundary] <-> Glycolaldehyde [cytosol] | several | - | - | -
t_LProline | L-Proline [boundary] <-> L-Proline [cytosol] | several | - | - | -
t_Maltohexaose | Maltohexaose [boundary] <-> Maltohexaose [cytosol] | several | - | - | -
t_Methanol | Methanol [boundary] <-> Methanol [cytosol] | several | - | - | -
t_NAcetylDglucosamine | N-Acetyl-D-glucosamine [boundary] <-> N-Acetyl-D-glucosamine [cytosol] | several | - | - | -
t_Putrescine | Putrescine [boundary] <-> Putrescine [cytosol] | several | - | - | -
t_Pyridoxal | Pyridoxal [boundary] <-> Pyridoxal [cytosol] | several | - | - | -
t_Riboflavin | Riboflavin [boundary] <-> Riboflavin [cytosol] | several | - | - | -
t_Sorbitol | Sorbitol [boundary] <-> Sorbitol [cytosol] | several | - | - | -
t_Spermidine | Spermidine [boundary] <-> Spermidine [cytosol] | several | - | - | -
t_Sucrose | Sucrose [boundary] <-> Sucrose [cytosol] | several | - | - | -
t_Taurine | Taurine [boundary] <-> Taurine [cytosol] | several | - | - | -
t_Thiamin | Thiamin [boundary] <-> Thiamin [cytosol] | several | - | - | -
t_Thyminose | Thyminose [boundary] <-> Thyminose [cytosol] | several | - | - | -
t_TRHL | TRHL [boundary] <-> TRHL [cytosol] | several | - | - | -
t_Uracil | Uracil [boundary] <-> Uracil [cytosol] | several | - | - | -
t_Uridine | Uridine [boundary] <-> Uridine [cytosol] | several | - | - | -
t_Mn2+ | Mn2+ [boundary] <-> Mn2+ [cytosol] | several | - | - | -
t_Fumarate | Fumarate [boundary] <-> Fumarate [cytosol] | several | - | - | -
t_Oxidized glutathione | Oxidized glutathione [boundary] <-> Oxidized glutathione [cytosol] | several | - | - | -
t_Adenine | Adenine [boundary] <-> Adenine [cytosol] | several | - | - | -
t_Nicotinamide | Nicotinamide [boundary] <-> Nicotinamide [cytosol] | several | - | - | -
t_4-Hydroxybenzoate | 4-Hydroxybenzoate [boundary] <-> 4-Hydroxybenzoate [cytosol] | several | - | - | -
t_Co2+ | Co2+ [boundary] <-> Co2+ [cytosol] | several | - | - | -
t_D-Glutamate | D-Glutamate [boundary] <-> D-Glutamate [cytosol] | several | - | - | -
t_Nitrate | Nitrate [boundary] <-> Nitrate [cytosol] | several | - | - | -
t_Chorismate | Chorismate [boundary] <-> Chorismate [cytosol] | several | - | - | -
t_Folate | Folate [boundary] <-> Folate [cytosol] | several | - | - | -
t_N-Acetyl-D-mannosamine | N-Acetyl-D-mannosamine [boundary] <-> N-Acetyl-D-mannosamine [cytosol] | several | - | - | -
t_Siroheme | Siroheme [boundary] <-> Siroheme [cytosol] | several | - | - | -
t_Menaquinone 7 | Menaquinone 7 [boundary] <-> Menaquinone 7 [cytosol] | several | - | - | -
rxn13727: NADH dehydrogenase (menaquinone-7 & 4 protons) | NADH [cytosol] + 5 H+ [cytosol] + Menaquinone 7 [cytosol] -> NAD [cytosol] + mql7 [cytosol] + 4 H+ [extracellularC] | several | 1.6.5.3 | - | -
rxn12665: NADH dehydrogenase (Menaquinone 7 & 2 protons) | NADH [cytosol] + 3 H+ [cytosol] + Menaquinone 7 [cytosol] -> NAD [cytosol] + mql7 [cytosol] + 2 H+ [extracellularC] | several | - | - | -
t_2-Demethylmenaquinone 8 | 2-Demethylmenaquinone 8 [boundary] <-> 2-Demethylmenaquinone 8 [cytosol] | several | - | - | -
rxn08974: NADH dehydrogenase (demethylmenaquinone-8 & 3 protons) (periplasm) | NADH [cytosol] + 2-Demethylmenaquinone 8 [cytosol] + H+ [extracellularC] -> NAD [cytosol] + 2-Demethylmenaquinol 8 [cytosol] | several | 1.6.5.3 | - | -
rxn10124: NADH dehydrogenase (demethylmenaquinone-8 & 2.8 protons) | NADH [cytosol] + 3.8 H+ [cytosol] + 2-Demethylmenaquinone 8 [cytosol] -> NAD [cytosol] + 2-Demethylmenaquinol 8 [cytosol] + 2.8 H+ [extracellularC] | several | 1.6.5.3 | - | -
t_Menaquinone 8 | Menaquinone 8 [boundary] <-> Menaquinone 8 [cytosol] | several | - | - | -
rxn08973: NADH dehydrogenase (menaquinone-8 & 3 protons) (periplasm) | NADH [cytosol] + 4 H+ [cytosol] + Menaquinone 8 [cytosol] -> NAD [cytosol] + Menaquinol 8 [cytosol] + 3 H+ [extracellularC] | several | 1.6.5.3 | - | -
rxn10123: NADH dehydrogenase (menaquinone-8 & 2 protons) | NADH [cytosol] + 3 H+ [cytosol] + Menaquinone 8 [cytosol] -> NAD [cytosol] + Menaquinol 8 [cytosol] + 2 H+ [extracellularC] | several | 1.6.5.3 | - | -
t_Ubiquinone-8 | Ubiquinone-8 [boundary] <-> Ubiquinone-8 [cytosol] | several | - | - | -
t_2-Oxobutyrate | 2-Oxobutyrate [boundary] <-> 2-Oxobutyrate [cytosol] | several | - | - | -
t_3MOP | 3MOP [boundary] <-> 3MOP [cytosol] | several | - | - | -
t_ABEE | ABEE [boundary] <-> ABEE [cytosol] | several | - | - | -
t_Neu5Ac | Neu5Ac [boundary] <-> Neu5Ac [cytosol] | several | - | - | -
t_Glycerol-3-phosphate | Glycerol-3-phosphate [boundary] <-> Glycerol-3-phosphate [cytosol] | several | - | - | -
t_H+ | H+ [boundary] <-> H+ [cytosol] | several | - | - | -
t_Nicotinamide ribonucleotide | Nicotinamide ribonucleotide [boundary] <-> Nicotinamide ribonucleotide [cytosol] | several | - | - | -
t_PAN | PAN [boundary] <-> PAN [cytosol] | several | - | - | -
t_Pyridoxal phosphate | Pyridoxal phosphate [boundary] <-> Pyridoxal phosphate [cytosol] | several | - | - | -
t_Zn2+ | Zn2+ [boundary] <-> Zn2+ [cytosol] | several | - | - | -
t_1,2-Diacyl-sn-glycerol dioctadecanoyl | 1,2-Diacyl-sn-glycerol dioctadecanoyl [boundary] <-> 1,2-Diacyl-sn-glycerol dioctadecanoyl [cytosol] | several | - | - | -
t_meso-2,6-Diaminopimelate | meso-2,6-Diaminopimelate [boundary] <-> meso-2,6-Diaminopimelate [cytosol] | several | - | - | -
t_L-Serine | L-Serine [boundary] <-> L-Serine [cytosol] | several | - | - | -
t_D-Fructose | D-Fructose [boundary] <-> D-Fructose [cytosol] | several | - | - | -
t_D-Mannose | D-Mannose [boundary] <-> D-Mannose [cytosol] | several | - | - | -
t_beta D-Galactose | beta D-Galactose [boundary] <-> beta D-Galactose [cytosol] | several | - | - | -
t_L-Fucose | L-Fucose [boundary] <-> L-Fucose [cytosol] | several | - | - | -
t_Arabinan | Arabinan [boundary] <-> Arabinan [cytosol] | several | - | - | -
t_Starch | Starch [boundary] <-> Starch [cytosol] | several | - | - | -
t_octanoate | octanoate [boundary] <-> octanoate [cytosol] | several | - | - | -
t_Melibiose | Melibiose [boundary] <-> Melibiose [cytosol] | several | - | - | -
t_Amylose | Amylose [boundary] <-> Amylose [cytosol] | several | - | - | -
t_Raffinose_Melitose | Melitose [boundary] <-> Melitose [cytosol] | several | - | - | -
t_Isovaleric_acid | Isovaleric acid [boundary] <-> Isovaleric acid [cytosol] | several | - | - | -
t_H2O2 | H2O2 [boundary] <-> H2O2 [cytosol] | several | - | - | -
t_Nitric_oxide | NO [boundary] <-> NO [cytosol] | several | - | - | -
rxn08972: NADH dehydrogenase (ubiquinone-8 & 3 protons) (periplasm) | NADH [cytosol] + 4 H+ [cytosol] + Ubiquinone-8 [cytosol] -> NAD [cytosol] + Ubiquinol-8 [cytosol] + 3 H+ [extracellularC] | several | 1.6.5.3 | - | -
rxn06111: NADH:ubiquinone oxidoreductase | QH2 [cytosol] -> Q [cytosol] + 2 H+ [extracellularC] | several | 1.6.5.3, 1.6.99.3 | - | -
rxn13726: NADH dehydrogenase (ubiquinone-8 & 4 protons) | NADH [cytosol] + 5 H+ [cytosol] + Ubiquinone-8 [cytosol] -> NAD [cytosol] + Ubiquinol-8 [cytosol] + 4 H+ [extracellularC] | several | 1.6.5.3 | - | -
rxn13729: NADH dehydrogenase (methylmenaquinone-7 & 4 protons) | NADH [cytosol] + 5 H+ [cytosol] + methylmenaquinone 7 [cytosol] -> NAD [cytosol] + methymenaquinol 7 [cytosol] + 4 H+ [extracellularC] | several | 1.6.5.3 | - | -
rxn10122: NADH dehydrogenase (ubiquinone-8 & 3.5 protons) | NADH [cytosol] + 4.5 H+ [cytosol] + Ubiquinone-8 [cytosol] -> NAD [cytosol] + Ubiquinol-8 [cytosol] + 3.5 H+ [extracellularC] | several | 1.6.5.3 | - | -
t_Sulfite | Sulfite [boundary] <-> Sulfite [cytosol] | several | - | - | -